Glycolysis in Gordonia amarae NBRC 15530

Class: Carbohydrate degradation. Proteins placed by automatic annotation (unreviewed entries).

Sub-pathway: D-glyceraldehyde 3-phosphate and glycerone phosphate from D-glucose
Step 2 of 4: glucose-6-phosphate isomerase (EC 5.3.1.9). Genes: pgi (GOAMR_52_00810, G7GS34)
  alpha-D-glucose 6-phosphate = beta-D-fructose 6-phosphate [RHEA:11816]
Step 3 of 4: 6-phosphofructokinase (EC 2.7.1.11). Genes: pfkA (GOAMR_09_00550, G7GK83)
  beta-D-fructose 6-phosphate + ATP = beta-D-fructose 1,6-bisphosphate + ADP + H(+) [RHEA:16109]
Step 4 of 4: fructose-bisphosphate aldolase (EC 4.1.2.13). Genes: fbaA (GOAMR_12_00690, G7GKL8)
  beta-D-fructose 1,6-bisphosphate = D-glyceraldehyde 3-phosphate + dihydroxyacetone phosphate [RHEA:14729]

Sub-pathway: D-glyceraldehyde 3-phosphate from glycerone phosphate
Step 1 of 1: triose-phosphate isomerase (EC 5.3.1.1). Genes: tpiA (GOAMR_03_00560, G7GIX1)
  D-glyceraldehyde 3-phosphate = dihydroxyacetone phosphate [RHEA:18585]

Sub-pathway: pyruvate from D-glyceraldehyde 3-phosphate
Step 2 of 5: phosphoglycerate kinase (EC 2.7.2.3). Genes: pgk (GOAMR_03_00570, G7GIX2)
  (2R)-3-phosphoglycerate + ATP = (2R)-3-phospho-glyceroyl phosphate + ADP [RHEA:14801]
Step 3 of 5: phosphoglycerate mutase (2,3-diphosphoglycerate-dependent) (EC 5.4.2.11); phosphoglycerate mutase (2,3-diphosphoglycerate-independent) (EC 5.4.2.12). Genes: gpmA (GOAMR_63_00090, G7GU88)
  (2R)-2-phosphoglycerate = (2R)-3-phosphoglycerate [RHEA:15901]
Step 4 of 5: phosphopyruvate hydratase (EC 4.2.1.11). Genes: eno (GOAMR_33_01570, G7GNZ4)
  (2R)-2-phosphoglycerate = phosphoenolpyruvate + H2O [RHEA:10164]
Step 5 of 5: pyruvate kinase (EC 2.7.1.40). Genes: pyk (GOAMR_51_00400, G7GS08)
  pyruvate + ATP = phosphoenolpyruvate + ADP + H(+) [RHEA:18157]
